Chromatin organisation > nucleosome remodeling > SWI/SNF chromatin remodeling complexes > BAF-type modules > component GLTSCR
Dioscorea dumetorum, MapMan bin assignment (PLAZA 5.0)

Identifier: 12.4.1.2.4
Parent bin: Chromatin organisation > nucleosome remodeling > SWI/SNF chromatin remodeling complexes > BAF-type modules

Genes assigned to this bin (1):
- DDU613G0809
